MapMan bin: External stimuli response > symbiont > arbuscule branching > transcription factor (RAD1)
Species: Allium sativum
Database: MapMan bin assignment (PLAZA 5.0)
Identifier: 26.10.2.3
Parent bin: External stimuli response > symbiont > arbuscule branching

Genes assigned to this bin (5):
Asa4G03041 Asa6G04430 Asa6G06640 Asa6G00928 Asa2G00446
